L-valine degradation in Mycobacterium hiberniae

Class: Amino-acid degradation. Proteins placed by automatic annotation (unreviewed entries).

Member: 3-hydroxyisobutyrate dehydrogenase (EC 1.1.1.31). Genes: mmsB (MHIB_27300, A0A7I7X474)
  3-hydroxy-2-methylpropanoate + NAD(+) = 2-methyl-3-oxopropanoate + NADH + H(+) [RHEA:17681]
